UDP-alpha-D-glucuronate biosynthesis in Bradyrhizobium jicamae

Class: Nucleotide-sugar biosynthesis. Proteins placed by automatic annotation (unreviewed entries).

Sub-pathway: UDP-alpha-D-glucuronate from UDP-alpha-D-glucose
Step 1 of 1: UDP-glucose 6-dehydrogenase (EC 1.1.1.22). Genes: CQ12_08950 (A0A0R3KUW9), CQ12_24550 (A0A0R3L432)
  UDP-alpha-D-glucose + 2 NAD(+) + H2O = UDP-alpha-D-glucuronate + 2 NADH + 3 H(+) [RHEA:23596]
